Metabolic network rhea_SOYBN of Glycine max (Soybean) (Glycine hispida): one group of reactions.

- trans-cinnamate 4-monooxygenase: reduced [NADPH--hemoprotein reductase] + (E)-cinnamate + O2 <=> oxidized [NADPH--hemoprotein reductase] + (E)-4-coumarate + H2O [generic compartment 1]. Genes: C4H
- stearoyl-[acyl-carrier-protein] 9-desaturase: 2 oxidized [2Fe-2S]-[ferredoxin] + (9Z)-octadecenoyl-[ACP] + 2 H2O <=> 2 reduced [2Fe-2S]-[ferredoxin] + octadecanoyl-[ACP] + O2 [generic compartment 1]. Genes: ACPD
- 3,9-dihydroxypterocarpan 6a-monooxygenase: reduced [NADPH--hemoprotein reductase] + (6aR,11aR)-3,9-dihydroxypterocarpan + O2 <=> oxidized [NADPH--hemoprotein reductase] + (6aS,11aS)-3,6a,9-trihydroxypterocarpan + H2O [generic compartment 1]. Genes: CYP93A1
- beta-amyrin 24-hydroxylase: beta-amyrin + reduced [NADPH--hemoprotein reductase] + O2 <=> oxidized [NADPH--hemoprotein reductase] + 24-hydroxy-beta-amyrin + H2O [generic compartment 1]. Genes: CYP93E1
- beta-amyrin 24-hydroxylase: reduced [NADPH--hemoprotein reductase] + O2 + sophoradiol <=> oxidized [NADPH--hemoprotein reductase] + soyasapogenol B + H2O [generic compartment 1]. Genes: CYP93E1
- 2-hydroxyisoflavanone synthase: reduced [NADPH--hemoprotein reductase] + (2S)-liquiritigenin + O2 <=> oxidized [NADPH--hemoprotein reductase] + (2R,3S)-2,4',7-trihydroxyisoflavanone + H2O [generic compartment 1]. Genes: IFS2
- 2-hydroxyisoflavanone synthase: reduced [NADPH--hemoprotein reductase] + (2S)-naringenin + O2 <=> oxidized [NADPH--hemoprotein reductase] + (2R,3S)-2,4',5,7-tetrahydroxyisoflavanone + H2O [generic compartment 1]. Genes: IFS2
- acyl-lipid (n+3)-(Z)-desaturase (ferredoxin): 2 oxidized [2Fe-2S]-[ferredoxin] + a (9Z,12Z)-octadecadienoyl-containing glycerolipid + 2 H2O <=> 2 reduced [2Fe-2S]-[ferredoxin] + a (9Z)-octadecenoyl-containing glycerolipid + O2 [generic compartment 1]. Genes: FAD6.1
- flavone synthase II: reduced [NADPH--hemoprotein reductase] + a flavanone + O2 <=> oxidized [NADPH--hemoprotein reductase] + a flavone + 2 H2O [generic compartment 1]. Genes: FNSII-1

Group: Oxidoreductases: acting on paired donors, with incorporation or reduction of molecular oxygen. The oxygen incorporated need not be derived from O2 (EC 1.14)
